2382163.3 (emmamglass/ProbioticsAndWomensHealth): Methane metabolism
Organism: Streptococcus koreensis
7 reactions and 7 genes.
The model file names no subsystems; reactions are grouped by the subsystem or pathway that their identifiers have in BiGG, VMH, KEGG or MetaCyc, so a group may be only a fragment of its pathway.
Gene identifiers with a prefix, such as mhi:Mhar_0798, appear to be sequence matches in KEGG and can belong to other species.

1. rxn07849 (rxn07849_c), EC 1.2.99.5
   Formylmethanofuran + H2O <=> Methanofuran + Formate  (cytosol)
   Genes: mhi:Mhar_0798

2. D-Arabino-Hex-3-Ulose-6-Phosphate Isomerase (rxn03644_c), EC 5.3.1.27
   D-arabino-6-Phospho-hex-3-ulose <=> D-fructose-6-phosphate  (cytosol)
   Genes: mst:Msp_0247

3. Fructose-1,6-Bisphosphatase, Putative / D-Fructose-1,6-Bisphosphate 1-Phosphohydrolase, Putative / Fbpase, Putative (rxn31218_c), EC 3.1.3.11
   H2O + D-fructose-1,6-bisphosphate <=> D-fructose-6-phosphate + Phosphate  (cytosol)
   Genes: marr:BKP56_00885

4. Phosphofructokinase (rxn34257_c), EC 2.7.1.11
   ATP + D-fructose-6-phosphate <=> ADP + H+ + D-fructose-1,6-bisphosphate  (cytosol)
   Genes: sip:N597_03000

5. Fructose-Bisphosphate Aldolase, Putative (rxn31335_c), EC 4.1.2.13
   Glycerone-phosphate + Glyceraldehyde3-phosphate <=> D-fructose-1,6-bisphosphate  (cytosol)
   Genes: sig:N596_08990

6. 5,10-methylenetetrahydromethanopterin:glycine hydroxymethyltransferase (rxn15964_c), EC 2.1.2.-, 2.1.2.1
   H4MPT + L-Serine <=> 5,10-Methylenetetrahydromethanopterin + H2O + Glycine  (cytosol)
   Genes: ski:D7D50_07890

7. (2S)-Lactyl-2-Diphospho-5'-Guanosine:7,8-Didemethyl-8-Hydroxy-5-Deazariboflavin Lactylphosphotransferase (rxn16235_c), EC 2.7.8.28
   7,8-didemethyl-8-hydroxy-5-deazariboflavin + lactyl-(2)-diphospho-(5')-guanosine => 10-[(2S,3S,4R)-5-{[(1S)-1-carboxylatoethyl phosphonato]oxy}-2,3,4-trihydroxypentyl]-8-hydroxy- 2,4-dioxo-2H,3H,4H,10H-pyrimido[4,5-b]quinolin-3-ide + H+ + GMP  (cytosol)
   Genes: msj:MSSAC_0660